A KEGG organism pathway
Organism: Paraglaciecola sp. T6c (Prokaryotes > Bacteria > other Gammaproteobacteria > Paraglaciecola)
Genes are placed on KEGG's reference pathway by orthology. The organism may not use every step.

Genes
Patl_3732: Phospholipase D [K01115; EC 3.1.4.4]

The pathway described above: Endocytosis - Paraglaciecola sp. T6c
KEGG pathway pat04144
Class: Cellular Processes > Transport and catabolism
